A KEGG organism pathway
Organism: Pseudoxanthomonas daejeonensis (Prokaryotes > Bacteria > other Gammaproteobacteria > Pseudoxanthomonas)
Genes are placed on KEGG's reference pathway by orthology. The organism may not use every step.
Only part of this genome's gene assignments is listed here.

Reaction sequence 1:
1. D-Galactonate => 2-Dehydro-3-deoxy-D-galactonate. D-Galactonate <=> 2-Dehydro-3-deoxy-D-galactonate + H2O (R03033, EC 4.2.1.6). Catalysed by galactonate dehydratase: dgoD (MNQ95_11910).
2. 2-Dehydro-3-deoxy-D-galactonate => 2-Dehydro-3-deoxy-6-phospho-D-galactonate. ATP + 2-Dehydro-3-deoxy-D-galactonate <=> ADP + 2-Dehydro-3-deoxy-6-phospho-D-galactonate (R03387, EC 2.7.1.58). Catalysed by 2-dehydro-3-deoxygalactonokinase: MNQ95_11900.
3. 2-Dehydro-3-deoxy-6-phospho-D-galactonate => D-Glyceraldehyde 3-phosphate. 2-Dehydro-3-deoxy-6-phospho-D-galactonate <=> Pyruvate + D-Glyceraldehyde 3-phosphate (R01064, EC 4.1.2.21). Catalysed by 2-dehydro-3-deoxyphosphogalactonate aldolase: MNQ95_11915.
4. D-Glyceraldehyde 3-phosphate => 3-Phospho-D-glyceroyl phosphate. D-Glyceraldehyde 3-phosphate + Orthophosphate + NAD+ <=> 3-Phospho-D-glyceroyl phosphate + NADH + H+ (R01061, EC 1.2.1.12). Catalysed by glyceraldehyde 3-phosphate dehydrogenase (phosphorylating): gap (MNQ95_02905).
5. 3-Phospho-D-glyceroyl phosphate => 3-Phospho-D-glycerate. ATP + 3-Phospho-D-glycerate <=> ADP + 3-Phospho-D-glyceroyl phosphate (R01512, EC 2.7.2.3). Catalysed by phosphoglycerate kinase: MNQ95_02890.

Further reactions:
  D-Galactose <=> alpha-D-Galactose (R10619, EC 5.1.3.3). Catalysed by aldose 1-epimerase: MNQ95_04470, MNQ95_11210.
  Galactitol => D-Tagatose. Galactitol + NAD+ <=> D-Tagatose + NADH + H+ (R02928, EC 1.1.1.16). Catalysed by galactitol 2-dehydrogenase / sorbitol dehydrogenase: MNQ95_05925.
  D-Tagatose 6-phosphate <=> D-Tagatose 1,6-bisphosphate. D-Tagatose 6-phosphate + ATP <=> D-Tagatose 1,6-bisphosphate + ADP (R03236, EC 2.7.1.11). Catalysed by ATP-dependent phosphofructokinase / diphosphate-dependent phosphofructokinase: MNQ95_03795.
  D-Galactose => D-Galactono-1,4-lactone. D-Galactose + NAD+ <=> D-Galactono-1,4-lactone + NADH + H+ (R01094, EC 1.1.1.48). Catalysed by D-galactose 1-dehydrogenase: MNQ95_11215.
  D-Galactose => D-Galactono-1,4-lactone. D-Galactose + NADP+ <=> D-Galactono-1,4-lactone + NADPH + H+ (R01097, EC 1.1.1.48). Catalysed by D-galactose 1-dehydrogenase: MNQ95_11215.
  Lactose => alpha-D-Glucose + D-Galactose. Lactose + H2O <=> alpha-D-Glucose + D-Galactose (R01678, EC 3.2.1.23). Catalysed by beta-galactosidase: MNQ95_04505.
  alpha-D-Glucose <=> alpha-D-Glucose 6-phosphate. ATP + alpha-D-Glucose <=> ADP + alpha-D-Glucose 6-phosphate (R01786, EC 2.7.1.2). Catalysed by glucokinase: MNQ95_05330, MNQ95_15655.
  Galactan => D-Galactose. Galactan + H2O <=> D-Galactose + Galactan (R01105, EC 3.2.1.23). Catalysed by beta-galactosidase: MNQ95_04505.
  Sucrose => D-Glucose + D-Fructose. Sucrose + H2O <=> D-Fructose + D-Glucose (R00801, EC 3.2.1.20). Catalysed by alpha-glucosidase: MNQ95_12345, MNQ95_12355.
  D-Glucose 1-phosphate <=> UDP-glucose. UTP + D-Glucose 1-phosphate <=> Diphosphate + UDP-glucose (R00289, EC 2.7.7.9). Catalysed by UTP--glucose-1-phosphate uridylyltransferase: galU (MNQ95_15070).
  D-Glucose 1-phosphate <=> alpha-D-Glucose 6-phosphate (R00959, EC 5.4.2.2). Catalysed by phosphomannomutase / phosphoglucomutase: MNQ95_05595, MNQ95_09795.

The pathway described above: Galactose metabolism - Pseudoxanthomonas daejeonensis
KEGG pathway pdd00052
Class: Metabolism > Carbohydrate metabolism

Modules complete in this genome:
  Galactonate degradation, De Ley-Doudoroff pathway, galactonate => glycerate-3P (M00552)
